Organism: Xenorhabdus koppenhoeferi. Proteins placed by automatic annotation (unreviewed entries).

Sub-pathway: L-histidine from 5-phospho-alpha-D-ribose 1-diphosphate
Step 1 of 9: ATP phosphoribosyltransferase (EC 2.4.2.17). Genes: hisG (SAMN05421784_1012, A0A1I7ESK1)
  1-(5-phospho-beta-D-ribosyl)-ATP + diphosphate = 5-phospho-alpha-D-ribose 1-diphosphate + ATP [RHEA:18473]
Step 3 of 9: phosphoribosyl-AMP cyclohydrolase (EC 3.5.4.19); phosphoribosyl-ATP diphosphatase (EC 3.6.1.31). Genes: hisI (SAMN05421784_1019, A0A1I7ESH8)
  1-(5-phospho-beta-D-ribosyl)-5'-AMP + H2O = 1-(5-phospho-beta-D-ribosyl)-5-[(5-phospho-beta-D-ribosylamino)methylideneamino]imidazole-4-carboxamide [RHEA:20049]
  1-(5-phospho-beta-D-ribosyl)-ATP + H2O = 1-(5-phospho-beta-D-ribosyl)-5'-AMP + diphosphate + H(+) [RHEA:22828]
Step 4 of 9: 1-(5-phosphoribosyl)-5-[(5-phosphoribosylamino)methylideneamino]imidazole-4-carboxamide isomerase (EC 5.3.1.16). Genes: hisA (SAMN05421784_1017, A0A1I7ESH6)
  1-(5-phospho-beta-D-ribosyl)-5-[(5-phospho-beta-D-ribosylamino)methylideneamino]imidazole-4-carboxamide = 5-[(5-phospho-1-deoxy-D-ribulos-1-ylimino)methylamino]-1-(5-phospho-beta-D-ribosyl)imidazole-4-carboxamide [RHEA:15469]
Step 5 of 9: imidazole glycerol-phosphate synthase (EC 4.3.2.10). Genes: hisF (SAMN05421784_1018, A0A1I7ESH3)
  5-[(5-phospho-1-deoxy-D-ribulos-1-ylimino)methylamino]-1-(5-phospho-beta-D-ribosyl)imidazole-4-carboxamide + L-glutamine = D-erythro-1-(imidazol-4-yl)glycerol 3-phosphate + 5-amino-1-(5-phospho-beta-D-ribosyl)imidazole-4-carboxamide + L-glutamate + H(+) [RHEA:24793]
Step 5 of 9: imidazole glycerol-phosphate synthase (EC 4.3.2.10); glutaminase (EC 3.5.1.2). Genes: hisH (SAMN05421784_1016, A0A1I7ESH4)
  5-[(5-phospho-1-deoxy-D-ribulos-1-ylimino)methylamino]-1-(5-phospho-beta-D-ribosyl)imidazole-4-carboxamide + L-glutamine = D-erythro-1-(imidazol-4-yl)glycerol 3-phosphate + 5-amino-1-(5-phospho-beta-D-ribosyl)imidazole-4-carboxamide + L-glutamate + H(+) [RHEA:24793]
  L-glutamine + H2O = L-glutamate + NH4(+) [RHEA:15889]
Step 6 of 9: imidazoleglycerol-phosphate dehydratase (EC 4.2.1.19); histidinol-phosphatase (EC 3.1.3.15). Genes: hisB (SAMN05421784_1015, A0A1I7ESK8)
  D-erythro-1-(imidazol-4-yl)glycerol 3-phosphate = 3-(imidazol-4-yl)-2-oxopropyl phosphate + H2O [RHEA:11040]
  L-histidinol phosphate + H2O = L-histidinol + phosphate [RHEA:14465]
Step 7 of 9: histidinol-phosphate transaminase (EC 2.6.1.9). Genes: hisC (SAMN05421784_1014, A0A1I7ESI0)
  L-histidinol phosphate + 2-oxoglutarate = 3-(imidazol-4-yl)-2-oxopropyl phosphate + L-glutamate [RHEA:23744]
Step 9 of 9: histidinol dehydrogenase (EC 1.1.1.23). Genes: hisD (SAMN05421784_1013, A0A1I7ESI2)
  L-histidinol + 2 NAD(+) + H2O = L-histidine + 2 NADH + 3 H(+) [RHEA:20641]

Pathway: L-histidine biosynthesis (amino-acid biosynthesis) in Xenorhabdus koppenhoeferi.
